Organism: Staphylococcus saprophyticus subsp. saprophyticus ATCC 15305 = NCTC 7292. Proteins placed by automatic annotation (unreviewed entries).

Sub-pathway: L-leucine from 3-methyl-2-oxobutanoate
Step 4 of 4: branched-chain-amino-acid transaminase (EC 2.6.1.42). Genes: SSP2163 (Q49VA2)
  L-valine + 2-oxoglutarate = 3-methyl-2-oxobutanoate + L-glutamate [RHEA:24813]
  L-leucine + 2-oxoglutarate = 4-methyl-2-oxopentanoate + L-glutamate [RHEA:18321]
  L-isoleucine + 2-oxoglutarate = (S)-3-methyl-2-oxopentanoate + L-glutamate [RHEA:24801]

Pathway: L-leucine biosynthesis (amino-acid biosynthesis) in Staphylococcus saprophyticus subsp. saprophyticus ATCC 15305 = NCTC 7292.
